Putative Transporters in Runella limosa DSM 17973
Subsystem of EMBL GEMs Runella limosa DSM 17973, a genome-scale metabolic model of Runella limosa DSM 17973. It holds 3 reactions and 1 gene.
The model file names no subsystems; reactions are grouped by the subsystem or pathway that their identifiers have in BiGG, VMH, KEGG or MetaCyc, so a group may be only a fragment of its pathway.

- D-Galactarate [extracellular space] + H+ [extracellular space] <-> D-Galactarate [cytosol] + H+ [cytosol]. D-galactarte transport via proton symport, reversible, no gene assigned.
- D-Glucarate [extracellular space] + H+ [extracellular space] <-> D-Glucarate [cytosol] + H+ [cytosol]. D-glucarate transport via proton symport, reversible, no gene assigned.
- 3-(3-hydroxy-phenyl)propionate [extracellular space] + H+ [extracellular space] <-> 3-(3-hydroxy-phenyl)propionate [cytosol] + H+ [cytosol]. 3-(3-hydroxyphenyl)propionate transport via proton symport, reversible, encoded by WP_028526378.1.